# Pyruvate metabolism - Shewanella khirikhana
KEGG pathway skh00620
Organism: Shewanella khirikhana (Prokaryotes > Bacteria > other Gammaproteobacteria > Shewanella)
Genes are placed on KEGG's reference pathway by orthology. The organism may not use every step.
Class: Metabolism > Carbohydrate metabolism

Pyruvate oxidation, pyruvate => acetyl-CoA (module M00307, complete in this genome):
1) Pyruvate + Thiamin diphosphate => 2-(alpha-Hydroxyethyl)thiamine diphosphate. Pyruvate + Thiamin diphosphate <=> 2-(alpha-Hydroxyethyl)thiamine diphosphate + CO2 (R00014, EC 1.2.4.1). Catalysed by pyruvate dehydrogenase E1 component: aceE (STH12_04073).
2) 2-(alpha-Hydroxyethyl)thiamine diphosphate + Enzyme N6-(lipoyl)lysine <=> [Dihydrolipoyllysine-residue acetyltransferase] S-acetyldihydrolipoyllysine + Thiamin diphosphate (R03270, EC 1.2.4.1). Catalysed by pyruvate dehydrogenase E1 component: aceE.
3) [Dihydrolipoyllysine-residue acetyltransferase] S-acetyldihydrolipoyllysine <=> Acetyl-CoA + Enzyme N6-(dihydrolipoyl)lysine. Acetyl-CoA + Enzyme N6-(dihydrolipoyl)lysine <=> CoA + [Dihydrolipoyllysine-residue acetyltransferase] S-acetyldihydrolipoyllysine (R02569, EC 2.3.1.12). Catalysed by pyruvate dehydrogenase E2 component (dihydrolipoyllysine-residue acetyltransferase): aceF (STH12_04074).
* Alternative to steps 1-3: Pyruvate => Acetyl-CoA. Pyruvate + CoA + NAD+ <=> Acetyl-CoA + CO2 + NADH + H+ (R00209, EC 1.2.1.104). Catalysed by pyruvate dehydrogenase E1 component: aceE; dihydrolipoyl dehydrogenase: lpdA (STH12_04075); pyruvate dehydrogenase E2 component (dihydrolipoyllysine-residue acetyltransferase): aceF.
4) Enzyme N6-(dihydrolipoyl)lysine <=> Enzyme N6-(lipoyl)lysine. Enzyme N6-(dihydrolipoyl)lysine + NAD+ <=> Enzyme N6-(lipoyl)lysine + NADH + H+ (R07618, EC 1.8.1.4). Catalysed by dihydrolipoyl dehydrogenase: lpdA.

Phosphate acetyltransferase-acetate kinase pathway, acetyl-CoA => acetate (module M00579, complete in this genome):
1) Acetyl-CoA <=> Acetyl phosphate. Acetyl-CoA + Orthophosphate <=> CoA + Acetyl phosphate (R00230, EC 2.3.1.8). Catalysed by phosphate acetyltransferase: pta (STH12_01136).
2) Acetyl phosphate <=> Acetate. ATP + Acetate <=> ADP + Acetyl phosphate (R00315, EC 2.7.2.1). Catalysed by acetate kinase: ackA (STH12_01137).

CAM (Crassulacean acid metabolism), dark (module M00168, complete in this genome):
1) Phosphoenolpyruvate + CO2 => Oxaloacetate. Orthophosphate + Oxaloacetate <=> H2O + Phosphoenolpyruvate + CO2 (R00345, EC 4.1.1.31). Catalysed by phosphoenolpyruvate carboxylase: ppc (STH12_03960).
2) Oxaloacetate <=> (S)-Malate. (S)-Malate + NAD+ <=> Oxaloacetate + NADH + H+ (R00342, EC 1.1.1.37). Catalysed by malate dehydrogenase: mdh_1 (STH12_00203).

Further reactions:
* (S)-Malate <=> Pyruvate + CO2. (S)-Malate + NADP+ <=> Pyruvate + CO2 + NADPH + H+ (R00216, EC 1.1.1.40). Catalysed by malate dehydrogenase (oxaloacetate-decarboxylating)(NADP+): maeB (STH12_04173).
* Pyruvate <=> Phosphoenolpyruvate. ATP + Pyruvate + H2O <=> AMP + Phosphoenolpyruvate + Orthophosphate (R00199, EC 2.7.9.2). Catalysed by pyruvate, water dikinase: ppsA (STH12_01796).
* Phosphoenolpyruvate => Pyruvate. ATP + Pyruvate <=> ADP + Phosphoenolpyruvate (R00200, EC 2.7.1.40). Catalysed by pyruvate kinase: pykA (STH12_01496).
* Acetyl phosphate => Acetate. Acetyl phosphate + H2O <=> Acetate + Orthophosphate (R00317, EC 3.6.1.7). Catalysed by acylphosphatase: acyP (STH12_00898).
* Acetyl-CoA + Formate <=> Pyruvate. Acetyl-CoA + Formate <=> CoA + Pyruvate (R00212, EC 2.3.1.54). Catalysed by formate C-acetyltransferase: pflB (STH12_01140).
* Acetate <=> Acetyl adenylate. ATP + Acetate <=> Diphosphate + Acetyl adenylate (R00316, EC 6.2.1.1). Catalysed by acetyl-CoA synthetase: acs (STH12_01805).
* Acetyl adenylate <=> Acetyl-CoA. Acetyl adenylate + CoA <=> AMP + Acetyl-CoA (R00236, EC 6.2.1.1). Catalysed by acetyl-CoA synthetase: acs.
* Acetyl-CoA => Acetoacetyl-CoA. 2 Acetyl-CoA <=> CoA + Acetoacetyl-CoA (R00238, EC 2.3.1.9). Catalysed by acetyl-CoA C-acetyltransferase: thlA (STH12_00947).
* Acetyl-CoA => (S)-Malate. (S)-Malate + CoA <=> Acetyl-CoA + H2O + Glyoxylate (R00472, EC 2.3.3.9). Catalysed by malate synthase: aceB (STH12_02159).
* (S)-Malate <=> Pyruvate. (S)-Malate + NAD+ <=> Pyruvate + CO2 + NADH + H+ (R00214, EC 1.1.1.38). Catalysed by malate dehydrogenase (oxaloacetate-decarboxylating): maeA (STH12_02510).
* Acetyl-CoA => Malonyl-CoA. ATP + Acetyl-CoA + HCO3- <=> ADP + Orthophosphate + Malonyl-CoA (R00742, EC 6.4.1.2). Catalysed by acetyl-CoA carboxylase, biotin carboxylase subunit: accC (STH12_03112); acetyl-CoA carboxylase biotin carboxyl carrier protein: accB (STH12_03111).
* Acetyl-CoA => alpha-Isopropylmalate. alpha-Isopropylmalate + CoA <=> Acetyl-CoA + 3-Methyl-2-oxobutanoic acid + H2O (R01213, EC 2.3.3.13). Catalysed by 2-isopropylmalate synthase: leuA (STH12_04023).
* (R)-Lactate => Pyruvate. (R)-Lactate + Acceptor <=> Pyruvate + Reduced acceptor (R00297, EC 1.1.99.6). Catalysed by D-lactate dehydrogenase: STH12_02220.
* (R)-Lactate <=> Pyruvate. (R)-Lactate + NAD+ <=> Pyruvate + NADH + H+ (R00704, EC 1.1.1.28). Catalysed by D-lactate dehydrogenase: ldhA (STH12_00146).
* Oxaloacetate <=> Phosphoenolpyruvate. ATP + Oxaloacetate <=> ADP + Phosphoenolpyruvate + CO2 (R00341, EC 4.1.1.49). Catalysed by phosphoenolpyruvate carboxykinase (ATP): pckA (STH12_03851).
* Phosphoenolpyruvate => Pyruvate. Nucleoside triphosphate + Pyruvate <=> NDP + Phosphoenolpyruvate (R02320, EC 2.7.1.40). Catalysed by pyruvate kinase: pykA.
* Oxaloacetate => Pyruvate. Oxaloacetate + 2 Sodium cation <=> Pyruvate + CO2 + 2 Sodium cation (R12212, EC 7.2.4.2). Catalysed by oxaloacetate decarboxylase (Na+ extruding) subunit alpha: STH12_00599; oxaloacetate decarboxylase (Na+ extruding) subunit gamma: STH12_00598; carboxybiotin decarboxylase: gcdB (STH12_00600).
* (S)-Malate <=> Fumarate. (S)-Malate <=> Fumarate + H2O (R01082, EC 4.2.1.2). Catalysed by fumarate hydratase, class I: fumB (STH12_01365).
* Fumarate => Succinate. Quinone + Succinate <=> Hydroquinone + Fumarate (R02164, EC 1.3.5.1). Catalysed by succinate dehydrogenase flavoprotein subunit: frdA (STH12_03140); succinate dehydrogenase iron-sulfur subunit: frdB (STH12_03139); succinate dehydrogenase subunit C: frdC_1 (STH12_03141), frdC_2 (STH12_03142).
* Fumarate => Succinate. Succinate + 2 Ferricytochrome c <=> Fumarate + 2 Ferrocytochrome c (R13137, EC 1.3.2.4). Catalysed by fumarate reductase (cytochrome): STH12_00145.
* Acetaldehyde <=> Acetyl-CoA. Acetaldehyde + CoA + NAD+ <=> Acetyl-CoA + NADH + H+ (R00228, EC 1.2.1.10). Catalysed by acetaldehyde dehydrogenase / alcohol dehydrogenase: adhE (STH12_01370).
* Acetaldehyde <=> Acetate. Acetaldehyde + NADP+ + H2O <=> Acetate + NADPH + H+ (R00711, EC 1.2.1.-). Catalysed by aldehyde dehydrogenase: aldB (STH12_03373).
* Ethanol <=> Acetaldehyde. Ethanol + NAD+ <=> Acetaldehyde + NADH + H+ (R00754, EC 1.1.1.1). Catalysed by S-(hydroxymethyl)glutathione dehydrogenase / alcohol dehydrogenase: frmA (STH12_03650); acetaldehyde dehydrogenase / alcohol dehydrogenase: adhE; alcohol dehydrogenase: adhB (STH12_02236).
* (R)-S-Lactoylglutathione => (R)-Lactate. (R)-S-Lactoylglutathione + H2O <=> Glutathione + (R)-Lactate (R01736, EC 3.1.2.6). Catalysed by hydroxyacylglutathione hydrolase: gloB_2 (STH12_01573), STH12_01877.
* (R)-S-Lactoylglutathione <=> Methylglyoxal. (R)-S-Lactoylglutathione <=> Glutathione + Methylglyoxal (R02530, EC 4.4.1.5). Catalysed by lactoylglutathione lyase: gloA (STH12_01527).

Compounds on the reference map, across all species:
Pyruvate; Acetyl-CoA; Acetate; Oxaloacetate; Succinate; Formate; Thiamin diphosphate; Phosphoenolpyruvate; Malonyl-CoA; Acetaldehyde; Fumarate; (S)-Malate; (S)-Lactate; Acetyl phosphate; (R)-Lactate; Acetoacetyl-CoA; (S)-Lactaldehyde; Ethanol; Methylglyoxal; (R)-Lactaldehyde; (R)-2-Hydroxybutane-1,2,4-tricarboxylate; (R)-2-Ethylmalate; alpha-Isopropylmalate; Acetylenedicarboxylate; (R)-S-Lactoylglutathione; 2-Hydroxyethylenedicarboxylate; 2-(alpha-Hydroxyethyl)thiamine diphosphate; Acetyl adenylate; 2-Propylmalate; Enzyme N6-(lipoyl)lysine; Enzyme N6-(dihydrolipoyl)lysine; [Dihydrolipoyllysine-residue acetyltransferase] S-acetyldihydrolipoyllysine

Modules complete in this genome:
* Phosphate acetyltransferase-acetate kinase pathway, acetyl-CoA => acetate (M00579)
* CAM (Crassulacean acid metabolism), dark (M00168)
* Pyruvate oxidation, pyruvate => acetyl-CoA (M00307)

Related pathways:
* Glycolysis / Gluconeogenesis; Citrate cycle (TCA cycle); Fatty acid biosynthesis; Alanine, aspartate and glutamate metabolism; Glycine, serine and threonine metabolism; Valine, leucine and isoleucine biosynthesis; Lysine biosynthesis; Glyoxylate and dicarboxylate metabolism; Propanoate metabolism; Butanoate metabolism; Nicotinate and nicotinamide metabolism
